# Protein homeostasis > ubiquitin-proteasome system > N-degron pathways > Pro/N-degron pathway > GID ubiquitination complex > component RanBPM/GID1

Organism: Calamus simplicifolius
Source: MapMan bin assignment (PLAZA 5.0)

Genes assigned to this bin (3):
- CALSI_Maker00049227
- CALSI_Maker00040066
- CALSI_Maker00044057

Identifier: 19.2.1.3.1.1
Parent bin: Protein homeostasis > ubiquitin-proteasome system > N-degron pathways > Pro/N-degron pathway > GID ubiquitination complex
